A KEGG organism pathway
Organism: Marinobacter nauticus ATCC 49840 (Prokaryotes > Bacteria > other Gammaproteobacteria > Marinobacter)
Projected from a reference pathway through KEGG orthologs, so not all of it need apply to this organism.

Reactions:
  4-Methylcatechol => 3-Methyl-cis,cis-hexadienedioate. 4-Methylcatechol + Oxygen <=> 3-Methyl-cis,cis-hexadienedioate (R05299, EC 1.13.11.1). Catalysed by catechol 1,2-dioxygenase: catA (MARHY0277).
  3-Methyl-cis,cis-hexadienedioate => 4-Methylmuconolactone. 4-Methylmuconolactone <=> 3-Methyl-cis,cis-hexadienedioate (R05300, EC 5.5.1.1). Catalysed by muconate cycloisomerase: catB (MARHY0275).
  3-Methyl-cis,cis-hexadienedioate <=> 3-Methylmuconolactone (R09229, EC 5.5.1.1). Catalysed by muconate cycloisomerase: catB.

The pathway described above: Toluene degradation - Marinobacter nauticus ATCC 49840
KEGG pathway mhc00623
Class: Metabolism > Xenobiotics biodegradation and metabolism
